IMP biosynthesis via de novo pathway in Pirellula staleyi DSM 6068

Class: Purine metabolism. Proteins placed by automatic annotation (unreviewed entries).

Sub-pathway: IMP from 5-formamido-1-(5-phospho-D-ribosyl)imidazole-4-carboxamide
Step 1 of 1: IMP cyclohydrolase (EC 3.5.4.10); phosphoribosylaminoimidazolecarboxamide formyltransferase (EC 2.1.2.3). Genes: purH (Psta_0079, D2R0A8)
  IMP + H2O = 5-formamido-1-(5-phospho-D-ribosyl)imidazole-4-carboxamide [RHEA:18445]
  (6R)-10-formyltetrahydrofolate + 5-amino-1-(5-phospho-beta-D-ribosyl)imidazole-4-carboxamide = 5-formamido-1-(5-phospho-D-ribosyl)imidazole-4-carboxamide + (6S)-5,6,7,8-tetrahydrofolate [RHEA:22192]

Sub-pathway: N(1)-(5-phospho-D-ribosyl)glycinamide from 5-phospho-alpha-D-ribose 1-diphosphate
Step 1 of 2: amidophosphoribosyltransferase (EC 2.4.2.14). Genes: purF (Psta_2159, D2R2J2)
  5-phospho-beta-D-ribosylamine + L-glutamate + diphosphate = 5-phospho-alpha-D-ribose 1-diphosphate + L-glutamine + H2O [RHEA:14905]
Step 2 of 2: phosphoribosylamine--glycine ligase (EC 6.3.4.13). Genes: purD (Psta_2938, D2R8R2)
  5-phospho-beta-D-ribosylamine + glycine + ATP = N(1)-(5-phospho-beta-D-ribosyl)glycinamide + ADP + phosphate + H(+) [RHEA:17453]

Sub-pathway: N(2)-formyl-N(1)-(5-phospho-D-ribosyl)glycinamide from N(1)-(5-phospho-D-ribosyl)glycinamide (10-formyl THF route)
Step 1 of 1: phosphoribosylglycinamide formyltransferase 1 (EC 2.1.2.2). Genes: purN (Psta_3276, D2QXA0)
  N(1)-(5-phospho-beta-D-ribosyl)glycinamide + (6R)-10-formyltetrahydrofolate = N(2)-formyl-N(1)-(5-phospho-beta-D-ribosyl)glycinamide + (6S)-5,6,7,8-tetrahydrofolate + H(+) [RHEA:15053]

Sub-pathway: 5-amino-1-(5-phospho-D-ribosyl)imidazole from N(2)-formyl-N(1)-(5-phospho-D-ribosyl)glycinamide
Step 1 of 2: phosphoribosylformylglycinamidine synthase (EC 6.3.5.3). Genes: purL (Psta_1059, D2R8C5)
  N(2)-formyl-N(1)-(5-phospho-beta-D-ribosyl)glycinamide + L-glutamine + ATP + H2O = 2-formamido-N(1)-(5-O-phospho-beta-D-ribosyl)acetamidine + L-glutamate + ADP + phosphate + H(+) [RHEA:17129]
Step 2 of 2: phosphoribosylformylglycinamidine cyclo-ligase (EC 6.3.3.1). Genes: purM (Psta_2161, D2R2J4)
  2-formamido-N(1)-(5-O-phospho-beta-D-ribosyl)acetamidine + ATP = 5-amino-1-(5-phospho-beta-D-ribosyl)imidazole + ADP + phosphate + H(+) [RHEA:23032]

Sub-pathway: 5-amino-1-(5-phospho-D-ribosyl)imidazole-4-carboxylate from 5-amino-1-(5-phospho-D-ribosyl)imidazole (N5-CAIR route)
Step 1 of 2: 5-(carboxyamino)imidazole ribonucleotide synthase (EC 6.3.4.18). Genes: purK (Psta_0494, D2R3F1)
  5-amino-1-(5-phospho-beta-D-ribosyl)imidazole + hydrogencarbonate + ATP = 5-carboxyamino-1-(5-phospho-D-ribosyl)imidazole + ADP + phosphate + 2 H(+) [RHEA:19317]
Step 2 of 2: 5-(carboxyamino)imidazole ribonucleotide mutase (EC 5.4.99.18). Genes: purE (Psta_0493, D2R3F0)
  5-carboxyamino-1-(5-phospho-D-ribosyl)imidazole + H(+) = 5-amino-1-(5-phospho-D-ribosyl)imidazole-4-carboxylate [RHEA:13193]

Sub-pathway: 5-amino-1-(5-phospho-D-ribosyl)imidazole-4-carboxamide from 5-amino-1-(5-phospho-D-ribosyl)imidazole-4-carboxylate
Step 1 of 2: phosphoribosylaminoimidazolesuccinocarboxamide synthase (EC 6.3.2.6). Genes: purC (Psta_4309, D2R4Z5)
  5-amino-1-(5-phospho-D-ribosyl)imidazole-4-carboxylate + L-aspartate + ATP = (2S)-2-[5-amino-1-(5-phospho-beta-D-ribosyl)imidazole-4-carboxamido]succinate + ADP + phosphate + 2 H(+) [RHEA:22628]
Step 2 of 2: adenylosuccinate lyase (EC 4.3.2.2). Genes: Psta_4031 (D2R2V1)
  N(6)-(1,2-dicarboxyethyl)-AMP = fumarate + AMP [RHEA:16853]
  (2S)-2-[5-amino-1-(5-phospho-beta-D-ribosyl)imidazole-4-carboxamido]succinate = 5-amino-1-(5-phospho-beta-D-ribosyl)imidazole-4-carboxamide + fumarate [RHEA:23920]
